Pathway: Toll and Imd signaling pathway - Anopheles gambiae (malaria mosquito)
KEGG pathway aga04624
Organism: Anopheles gambiae (malaria mosquito) (Eukaryotes > Animals > Insects > Diptera)
Genes are placed on KEGG's reference pathway by orthology. The organism may not use every step.
Class: Organismal Systems > Immune system

## Interactions and regulation (reference wiring, genes placed by orthology)
- Key: -> activation, -| inhibition, => induced expression, =| repressed expression, --- binding, -+- dissociation, ..> indirect effect, -/- lost interaction, ... state change.
- 1280307 [GNBP3] -> 1281317 [MODSP]
- 1276947 [PGRP]/1276948 [PGRP]/1271702 [PGRP] -> 1281317 [MODSP]
- 1276947 [PGRP]/1276948 [PGRP]/1271702 [PGRP] --- GNBP1
- GNBP1 -> 1281317 [MODSP]
- spz5 -> Toll-6 group (Toll-6, Tollo, Toll-7, 1272546 [TL], 11175899 [TL], 3289806 [TL], 1272472 [TL], 1270495 [TL])
- Toll-6 group -> Myd88
- 4577000 [IRAK4] --- Myd88; pll
- pll -> cact (phosphorylation)
- slmb -> cact (ubiquitination)
- Duox -> Hydrogen peroxide
- Mekk1 -> lic (phosphorylation)
- eff --- Uev1A
- Uev1A --- 1274904 [UBE2N]
- 3291408 [CASP8] -> imd
- 3291408 [CASP8] --- Fadd
- imd -> Tak1
- Tak1 -> key (phosphorylation)
- key --- IKKbeta
- IKKbeta -> Rel (phosphorylation)
- Fadd --- imd
- casp -| Rel
- Rel -> PGRP-LB; 1272277 [CEC]/1272403 [CEC]/1272282 [CEC]

## Genes
- 1280307: beta-1,3-glucan-binding protein 2 [K20692]
- GNBP1 (1270301): gram-negative bacteria-binding protein 1 [K20697]
- 1276947: peptidoglycan-recognition protein SC2 [K01446]
- 1276948: peptidoglycan-recognition protein SC2 [K01446]
- 1271702: peptidoglycan-recognition protein 2 [K01446]
- 1281317: modular serine protease [K20674; EC 3.4.21.-]
- spz5 (1269939): protein spaetzle 5 [K20694]
- 1272546: protein toll [K18809]
- 11175899: protein toll isoform X5 [K18809]
- 3289806: protein toll isoform X2 [K18809]
- 1272472: protein toll [K18809]
- 1270495: protein toll [K18809]
- Toll-6 (1280328): toll-like receptor 6 [K18809]
- Tollo (3291574): toll-like receptor Tollo [K18809]
- Toll-7 (1280374): toll-like receptor 7 [K18809]
- Myd88 (1274965): myeloid differentiation primary response protein MyD88 [K04729]
- 4577000: protein Tube [K04733; EC 2.7.11.1]
- pll (1272997): serine/threonine-protein kinase pelle [K04730; EC 2.7.11.1]
- cact (1278017): NF-kappa-B inhibitor cactus [K04734]
- slmb (1281180): beta-TrCP [K03362]
- 1270637: defensin [K20668]
- 1272277: cecropin-C [K20696]
- 1272403: cecropin-A [K20696]
- 1272282: cecropin-B [K20696]
- PGRP-LB (1281956): peptidoglycan-recognition protein LB [K24076; EC 3.5.1.28]
- 1274911: peptidoglycan-recognition protein LA isoform X1 [K24092]
- 3289995: peptidoglycan-recognition protein SB2 isoform X3 [K24093]
- eff (1272120): ubiquitin-conjugating enzyme E2-17 kDa [K06689; EC 2.3.2.23]
- Uev1A (1270148): ubiquitin-conjugating enzyme E2 variant 2 isoform X2 [K10704]
- 1274904: ubiquitin-conjugating enzyme E2 N [K10580; EC 2.3.2.23]
- imd (3289876): protein immune deficiency [K20699]
- Fadd (1269943): fas-associated death domain protein [K02373]
- 3291408: caspase-8 [K04398; EC 3.4.22.61]
- Tak1 (11175763): mitogen-activated protein kinase kinase kinase 7 [K04427; EC 2.7.11.25]
- Mekk1 (1273592): mitogen-activated protein kinase kinase kinase 4 isoform X1 [K04428; EC 2.7.11.25]
- lic (1271952): dual specificity mitogen-activated protein kinase kinase 6 [K04432; EC 2.7.12.2]
- Duox (1279399): dual oxidase [K13411; EC 1.6.3.1, 1.11.1.-]
- bsk (1271440): stress-activated protein kinase JNK isoform X1 [K04440; EC 2.7.11.24]
- Jra (1276998): transcription factor Jra [K04448]
- kay (1278707): transcription factor kayak isoform X1 [K09031]
- key (1276600): NF-kappa-B essential modulator isoform X1 [K20700]
- IKKbeta (3291915): inhibitor of nuclear factor kappa-B kinase subunit beta [K07209; EC 2.7.11.10]
- 1279352: ankyrin-3 isoform X1 [K09255]
- Rel (1270310): nuclear factor NF-kappa-B p110 subunit isoform X3 [K02580]
- casp (1277080): FAS-associated factor 1 isoform X1 [K20703]
